Organism: Durio zibethinus
Source: MapMan bin assignment (PLAZA 5.0)

Genes assigned to this bin (3):
- Duzib150G0839
- Duzib168G1984
- Duzib187G0026

MapMan bin: Cell cycle organisation > mitosis and meiosis > metaphase to anaphase transition > Anaphase-Promoting Complex/Cyclosome (APC/C)-dependent ubiquitination > APC/C E3 ubiquitin protein ligase complex > arc lamp subcomplex > component APC3
Identifier: 13.3.3.1.1.2.1
Parent bin: Cell cycle organisation > mitosis and meiosis > metaphase to anaphase transition > Anaphase-Promoting Complex/Cyclosome (APC/C)-dependent ubiquitination > APC/C E3 ubiquitin protein ligase complex > arc lamp subcomplex
